Pathway: C5-Branched dibasic acid metabolism - Reichenbachiella carrageenanivorans
KEGG pathway rcg00660
Organism: Reichenbachiella carrageenanivorans (Prokaryotes > Bacteria > Bacteroidota > Reichenbachiella)
Genes are placed on KEGG's reference pathway by orthology. The organism may not use every step.
Class: Metabolism > Carbohydrate metabolism

[Isoleucine biosynthesis, pyruvate => 2-oxobutanoate (module M00535, partly present)]
1) Pyruvate => (R)-2-Methylmalate. Reaction R07399. No gene is listed for this step.
2) (R)-2-Methylmalate <=> 2-Methylmaleate. (R)-2-Methylmalate <=> 2-Methylmaleate + H2O (R03896, EC 4.2.1.35). Catalysed by 3-isopropylmalate/(R)-2-methylmalate dehydratase large subunit: leuC (N7E81_17955); 3-isopropylmalate/(R)-2-methylmalate dehydratase small subunit: leuD (N7E81_17950).
3) 2-Methylmaleate <=> D-erythro-3-Methylmalate. 2-Methylmaleate + H2O <=> D-erythro-3-Methylmalate (R03898, EC 4.2.1.35). Catalysed by 3-isopropylmalate/(R)-2-methylmalate dehydratase large subunit: leuC; 3-isopropylmalate/(R)-2-methylmalate dehydratase small subunit: leuD.
4) D-erythro-3-Methylmalate <=> 2-Oxobutanoate. 2-Oxobutanoate + CO2 + NADH + H+ <=> D-erythro-3-Methylmalate + NAD+ (R00994, EC 1.1.1.85). Catalysed by 3-isopropylmalate dehydrogenase: leuB (N7E81_17940).

[Further reactions]
* Pyruvate => (S)-2-Acetolactate. (S)-2-Acetolactate + CO2 <=> 2 Pyruvate (R00226, EC 2.2.1.6). Catalysed by acetolactate synthase I/II/III large subunit: N7E81_13105, ilvB (N7E81_17925); acetolactate synthase I/III small subunit: ilvN (N7E81_17920).
* (S)-2-Acetolactate => (R)-Acetoin. (S)-2-Acetolactate <=> (R)-Acetoin + CO2 (R02948, EC 4.1.1.5). Catalysed by acetolactate decarboxylase: N7E81_17055.
* Itaconate <=> Itaconyl-CoA. ATP + Itaconate + CoA <=> ADP + Orthophosphate + Itaconyl-CoA (R02404, EC 6.2.1.5). Catalysed by succinyl-CoA synthetase alpha subunit: sucD (N7E81_11260); succinyl-CoA synthetase beta subunit: sucC (N7E81_03185).
